EMBL GEMs Corynebacterium xerosis NBRC 16721: genome-scale metabolic model of Corynebacterium xerosis NBRC 16721
Built automatically with CarveMe from the RefSeq genome (Machado et al. 2018, PMID 30192979).

The model has 1174 reactions, 851 metabolites and 598 genes. Metabolites by compartment: cytosol 625, extracellular space 116, periplasm 110.
The model file names no subsystems; reactions are grouped by the subsystem or pathway that their identifiers have in BiGG, VMH, KEGG or MetaCyc, so a group may be only a fragment of its pathway.

Subsystems (reactions, genes):
- Exchange and demand reactions: 116, 0
- Transport, Inner Membrane: 98, 41
- Cofactor and Prosthetic Group Biosynthesis: 97, 87
- Transport: 70, 53
- Nucleotide Salvage Pathway: 66, 40
- Cell Envelope Biosynthesis: 63, 30
- Alternate Carbon Metabolism: 63, 45
- Glycerophospholipid metabolism: 56, 11
- Transport, extracellular: 37, 22
- Membrane Lipid Metabolism: 34, 14
- Inorganic Ion Transport and Metabolism: 33, 12
- Transport, Outer Membrane Porin: 25, 0
- Glycolysis / Gluconeogenesis: 24, 28
- Arginine and proline metabolism: 23, 18
- Purine and Pyrimidine Biosynthesis: 21, 23
- Tyrosine, Tryptophan, and Phenylalanine Metabolism: 20, 17
- Oxidative Phosphorylation: 17, 27
- Valine, leucine, and isoleucine metabolism: 14, 12
- Methionine Metabolism: 12, 12
- Threonine and Lysine Metabolism: 12, 13
- Fatty Acid Metabolism: 12, 5
- Folate Metabolism: 12, 9
- Reactions with no subsystem: 12, 6
- Citric Acid Cycle: 11, 9
- Transport, Outer Membrane: 10, 0
- Histidine metabolism: 10, 10
- Cysteine Metabolism: 9, 10
- Glycine and Serine Metabolism: 9, 9
- Membrane Metabolism: 9, 0
- Pentose phosphate pathway: 9, 8
- Alanine and Aspartate Metabolism: 8, 8
- Redox Metabolism: 8, 9
- Anaplerotic Reactions: 8, 7
- 4 hydroxyphenylacetate catabolism: 6, 2
- Pyruvate metabolism: 6, 8
- Lysine metabolism: 6, 3
- Aromatic Compounds Degradation, B Ketoadipate pathway: 5, 2
- Murein Recycling: 4, 2
- Sulfur metabolism: 4, 3
- Polyprenyl Metabolism: 4, 1
- Fatty Acid Degradation: 3, 6
- Vitamins and Cofactor Biosynthesis: 3, 3
- TCA cycle: 3, 3
- Amino Acid Metabolism: 3, 5
- Glycerolipid metabolism: 3, 3
- Methylglyoxal Metabolism: 3, 4
- Fatty acid activation: 3, 6
- Starch and sucrose metabolism: 3, 2
- Central Metabolism: 3, 7
- Galactose metabolism: 3, 1
- Glutamate metabolism: 3, 4
- Nitrogen metabolism: 3, 4
- Carbohydrates and related molecules: 3, 0
- Murein Biosynthesis: 3, 3
- Tyrosine metabolism: 2, 2
- Lipids: 2, 2
- Butanoate metabolism: 2, 2
- Nucleotide Metabolism: 2, 2
- Purine metabolism: 2, 1
- Riboflavin metabolism: 2, 2
- Fatty acid synthesis: 2, 0
- Glyoxylate Metabolism: 2, 1
- Glyoxylate and dicarboxylate metabolism: 2, 2
- Glutathione metabolism: 2, 1
- Sugar Metabolism: 2, 2
- Biomass and maintenance functions: 2, 3
- Gluconeogenesis: 2, 1
- Respiration: 2, 1
- Cofactor Metabolism: 2, 2
- Urea cycle and metabolism of amino groups: 1, 1
- Aminosugars metabolism: 1, 1
- Carbohydrate Metabolism: 1, 1
- Propanoate metabolism: 1, 1
- Thiamine metabolism: 1, 1
- IMP Biosynthesis: 1, 3
- Ubiquinone Biosynthesis: 1, 1
- Starch metabolism: 1, 1
- Pyrimidine metabolism: 1, 1
- Folate biosynthesis: 1, 0
- UTP/CTP de novo Synthesis: 1, 1
- Glycine, serine and threonine metabolism: 1, 1
- One carbon pool by folate: 1, 1
- Glycogen Metabolism: 1, 1
- Calvin cycle/Pentose phosphate pathway: 1, 0
- Glycine, serine, alanine, and threonine metabolism: 1, 1
- Citrate cycle (TCA cycle): 1, 1
- Channel-type facilitator: 1, 3
- Respiratory chain: 1, 0
- Fructose and mannose metabolism: 1, 1
- Inositol phosphate metabolism: 1, 1
- 1 2 Propanediol Catabolism: 1, 1
- Inositol Metabolism: 1, 1
- Energy Metabolism: 1, 0
- Nicotinate and nicotinamide metabolism: 1, 1
- Other: 1, 0
- NAD Metabolism: 1, 0
- Nitrite metabolism: 1, 1
- Photorespiration/Glyoxylate Degredation: 1, 0
- CoA Biosynthesis: 1, 1
- Raffinose Metabolism: 1, 1
- Amino acids and related molecules: 1, 0
- Nucleotides: 1, 2
- Oxidoreduction of electron transfer metabolites: 1, 1
- FUM transport: 1, 1
- SUC transport: 1, 0
- Cofactor and Prosthetic Group Metabolism: 1, 3
- Nucleotide interconversion: 1, 0
- Tryptophan metabolism: 1, 1

Biomass reaction Biomass reaction: 0.000215957 10-Formyltetrahydrofolate + 0.497466 L-Alanine + 0.000215957 S-Adenosyl-L-methionine + 0.286451 L-Arginine + 0.233442 L-Asparagine + 0.233442 L-Aspartate + 52.4155 ATP + 0.00504062 Calcium + 0.00504062 Chloride + 0.000557809 Coenzyme A + 9.68419e-05 Co2+ + 0.129292 CTP + 0.000686609 Cu2+ + 0.0886878 L-Cysteine + 0.0253397 DATP + 0.0261638 DCTP + 0.0261638 DGTP + 0.0253397 DTTP + 0.000215957 Flavin adenine dinucleotide oxidized + 0.00650293 Fe2+ + 0.00756142 Fe3+ + 0.254849 L-Glutamine + 0.254849 L-Glutamate + 0.59329 Glycine + 0.208303 GTP + 47.0666 H2O + 0.0917461 L-Histidine + 0.281354 L-Isoleucine + 0.189029 Potassium + 0.436303 L-Leucine + 0.332324 L-Lysine + 0.148832 L-Methionine + 0.00840103 Magnesium + 0.000215957 5,10-Methylenetetrahydrofolate + 0.000669178 Mn2+ + 9.68419e-05 Menaquinol 8 + 0.00177318 Nicotinamide adenine dinucleotide + 0.000432883 Nicotinamide adenine dinucleotide phosphate + 0.179414 L-Phenylalanine + 0.214074 L-Proline + 0.000215957 Pyridoxal 5'-phosphate + 0.000215957 Riboflavin + 0.208977 L-Serine + 0.004201 Sulfate + 0.000215957 5,6,7,8-Tetrahydrofolate + 0.000215957 Thiamine diphosphate + 0.245675 L-Threonine + 0.0550478 L-Tryptophan + 0.133541 L-Tyrosine + 0.0968419 Undecaprenyl-diphospho-N-acetylmuramoyl-(N-acetylglucosamine)-L-ala-D-glu-meso-2,6-diaminopimeloyl-D-ala-D-ala + 0.139553 UTP + 0.409798 L-Valine + 0.000330231 Zinc => 52.2462 ADP + 52.2462 H+ + 52.242 Phosphate + 0.749462 Diphosphate